Glutamine biosynthesis in Labrys KNU-23

Genome GCF_008330945.1 (Alphaproteobacteria); 5 of 6 orthologous groups present.

- GlnA, Glutamine synthetase (COG0174; EC 6.3.1.2): FZC33_RS09855 (WP_149250872.1, 439 aa), FZC33_RS10680 (WP_149251013.1, 469 aa), FZC33_RS15525 (WP_149255321.1, 455 aa), FZC33_RS16735 (WP_149252088.1, 456 aa), FZC33_RS17820 (WP_149252272.1, 344 aa), FZC33_RS23795 (WP_149253348.1, 435 aa), FZC33_RS24565 (WP_246683649.1, 447 aa), FZC33_RS24895 (WP_149253551.1, 444 aa), FZC33_RS26755 (WP_149253896.1, 463 aa), FZC33_RS27395 (WP_210250003.1, 477 aa), FZC33_RS31100 (WP_149254671.1, 457 aa)
- GltB1, Glutamate synthase domain 1 (COG0067; EC 1.4.1.13): FZC33_RS20255 (WP_149252712.1, 1586 aa), FZC33_RS23780 (WP_149253345.1, 298 aa)
- GltB2, Glutamate synthase domain 2 (COG0069; EC 1.4.1.13): FZC33_RS20255 (WP_149252712.1, 1586 aa), FZC33_RS23790 (WP_149253347.1, 441 aa)
- GltB3, Glutamate synthase domain 3 (COG0070; EC 1.4.1.13): FZC33_RS20255 (WP_149252712.1, 1586 aa), FZC33_RS23785 (WP_149253346.1, 242 aa)
- GltD, NADPH-dependent glutamate synthase small chain (COG0493; EC 1.4.1.13): FZC33_RS20250 (WP_149252711.1, 474 aa), FZC33_RS21470 (WP_149252925.1, 685 aa), FZC33_RS29565 (WP_149254394.1, 449 aa), FZC33_RS30235 (WP_246683717.1, 653 aa)
Not found in this genome: GdhA (COG0334)
